UDP-alpha-D-glucuronate biosynthesis in Solirubrobacter pauli

Class: Nucleotide-sugar biosynthesis. Proteins placed by automatic annotation (unreviewed entries).

Sub-pathway: UDP-alpha-D-glucuronate from UDP-alpha-D-glucose
Step 1 of 1: UDP-glucose 6-dehydrogenase (EC 1.1.1.22). Genes: C8N24_1089 (A0A660L889)
  UDP-alpha-D-glucose + 2 NAD(+) + H2O = UDP-alpha-D-glucuronate + 2 NADH + 3 H(+) [RHEA:23596]
